Glutathione metabolism - Deinococcus rubellus
KEGG pathway drb00480
Organism: Deinococcus rubellus (Prokaryotes > Bacteria > Deinococcota > Deinococcus)
Projected from a reference pathway through KEGG orthologs, so not all of it need apply to this organism.
Class: Metabolism > Metabolism of other amino acids

Reactions:
  Glutathione => Cys-Gly + L-Glutamate. Glutathione + H2O <=> Cys-Gly + L-Glutamate (R00494, EC 3.4.19.13). Catalysed by gamma-glutamyltranspeptidase / glutathione hydrolase: N0D28_07775.
  Glutathione + L-Amino acid => (5-L-Glutamyl)-L-amino acid + Cys-Gly. Glutathione + L-Amino acid <=> Cys-Gly + (5-L-Glutamyl)-L-amino acid (R01262, EC 2.3.2.2). Catalysed by gamma-glutamyltranspeptidase / glutathione hydrolase: N0D28_07775.
  R-S-Glutathione => R-S-Cysteinylglycine + L-Glutamate. R-S-Glutathione + H2O <=> R-S-Cysteinylglycine + L-Glutamate (R03916, EC 2.3.2.2). Catalysed by gamma-glutamyltranspeptidase / glutathione hydrolase: N0D28_07775.
  NADP+ => NADPH. Isocitrate + NADP+ <=> 2-Oxoglutarate + CO2 + NADPH + H+ (R00267, EC 1.1.1.42). Catalysed by isocitrate dehydrogenase: icd (N0D28_06780).
  NADP+ => NADPH. 6-Phospho-D-gluconate + NADP+ <=> D-Ribulose 5-phosphate + CO2 + NADPH + H+ (R01528, EC 1.1.1.44). Catalysed by 6-phosphogluconate dehydrogenase: gnd (N0D28_04260), gnd (N0D28_06760).
  NADP+ => NADPH. beta-D-Glucose 6-phosphate + NADP+ <=> D-Glucono-1,5-lactone 6-phosphate + NADPH + H+ (R02736, EC 1.1.1.363, 1.1.1.49). Catalysed by glucose-6-phosphate 1-dehydrogenase: zwf (N0D28_04265).
